Pathway: Protein export - Limnobacter profundi
KEGG pathway limn03060
Organism: Limnobacter profundi (Prokaryotes > Bacteria > Betaproteobacteria > Limnobacter)
Genes are placed on KEGG's reference pathway by orthology. The organism may not use every step.
Class: Genetic Information Processing > Folding, sorting and degradation

## Genes
secY (HKT17_01900): preprotein translocase subunit SecY [K03076]
secE (HKT17_01735): preprotein translocase subunit SecE [K03073]
secG (HKT17_05840): preprotein translocase subunit SecG [K03075]
secD (HKT17_02475): protein translocase subunit SecD [K03072]
secF (HKT17_02480): protein translocase subunit SecF [K03074]
yajC (HKT17_02470): preprotein translocase subunit YajC [K03210]
yidC (HKT17_15465): membrane protein insertase YidC [K03217]
secA (HKT17_12900): preprotein translocase subunit SecA [K03070; EC 7.4.2.8]
secB (HKT17_14440): protein-export chaperone SecB [K03071]
ffh (HKT17_12800): signal recognition particle protein [K03106; EC 3.6.5.4]
ffs (HKT17_03240): signal recognition particle sRNA small type [K01983]
ftsY (HKT17_13820): signal recognition particle-docking protein FtsY [K03110]
tatA (HKT17_13510): Sec-independent protein translocase subunit TatA [K03116]
tatB (HKT17_13505): Sec-independent protein translocase subunit TatB [K03117]
tatC (HKT17_13500): twin-arginine translocase subunit TatC [K03118]
lepB (HKT17_07335): signal peptidase I [K03100; EC 3.4.21.89]
HKT17_07485: lipoprotein signal peptidase [K03101; EC 3.4.23.36]
HKT17_10810: lipoprotein signal peptidase [K03101; EC 3.4.23.36]
